5-phospho-alpha-D-ribose 1-diphosphate biosynthesis in Kushneria avicenniae

Class: Metabolic intermediate biosynthesis. Proteins placed by automatic annotation (unreviewed entries).

Sub-pathway: 5-phospho-alpha-D-ribose 1-diphosphate from D-ribose 5-phosphate (route I)
Step 1 of 1: ribose-phosphate diphosphokinase (EC 2.7.6.1). Genes: prs (SAMN05421848_2882, A0A1I1MA71)
  D-ribose 5-phosphate + ATP = 5-phospho-alpha-D-ribose 1-diphosphate + AMP + H(+) [RHEA:15609]
